Organism: Pedobacter kyonggii. Proteins placed by automatic annotation (unreviewed entries).

Member: glutathione gamma-glutamate hydrolase (EC 3.4.19.13); gamma-glutamyltransferase (EC 2.3.2.2). Genes: ggt (EYS08_12130, A0A4Q9HCW8)
  an S-substituted glutathione + H2O = an S-substituted L-cysteinylglycine + L-glutamate [RHEA:59468]
  glutathione + H2O = L-cysteinylglycine + L-glutamate [RHEA:28807]
  an N-terminal (5-L-glutamyl)-[peptide] + an alpha-amino acid = 5-L-glutamyl amino acid + an N-terminal L-alpha-aminoacyl-[peptide] [RHEA:23904]

Pathway: glutathione metabolism (sulfur metabolism) in Pedobacter kyonggii.
